Pathway: Mannose type O-glycan biosynthesis - Triplophysa dalaica
KEGG pathway tdw00515
Organism: Triplophysa dalaica (Eukaryotes > Animals > Fishes > Cypriniformes)
Derived from the reference map by orthology, which does not show that the pathway is active here.
Class: Metabolism > Glycan biosynthesis and metabolism

[O-glycan biosynthesis, mannose type (core M3) (module M00872, complete in this genome)]
Step 1: Dolichyl phosphate D-mannose + [Protein]-L-serine => (Man)1 (Ser/Thr)1. Dolichyl phosphate D-mannose + [Protein]-L-serine <=> Dolichyl phosphate + G13027 (R07620, EC 2.4.1.109). Catalysed by dolichyl-phosphate-mannose-protein mannosyltransferase: pomt1 (130419324), pomt2 (130437403).
Step 2: (Man)1 (Ser/Thr)1 => (GlcNAc)1 (Man)1 (Ser/Thr)1. UDP-N-acetyl-D-glucosamine + G13027 <=> UDP + G13087 (R11407, EC 2.4.1.312). Catalysed by protein O-mannose beta-1,4-N-acetylglucosaminyltransferase: pomgnt2 (130432975).
Step 3: (GlcNAc)1 (Man)1 (Ser/Thr)1 => O-mannose core M3. G13087 + UDP-N-acetyl-D-galactosamine <=> O-mannose core M3 + UDP (R12292, EC 2.4.1.313). Catalysed by beta-1,3-N-acetylgalactosaminyltransferase 2: b3galnt2 (130431570).
Step 4: O-mannose core M3 => Phospho-core M3. O-mannose core M3 + ATP <=> Phospho-core M3 + ADP (R12293, EC 2.7.1.183). Catalysed by glycoprotein-mannosyl O6-kinase: pomk (130431705).
Step 5: New starting compound: CTP + D-Ribitol 5-phosphate => CDP-ribitol. CTP + D-Ribitol 5-phosphate <=> Diphosphate + CDP-ribitol (R02921, EC 2.7.7.40). Catalysed by D-ribitol-5-phosphate cytidylyltransferase: crppa (130428112).
Step 6: CDP-ribitol + Phospho-core M3 => (GalNAc)1 (GlcNAc)1 (Man)1 (Rib-ol)1 (P)2 (Ser/Thr)1. Phospho-core M3 + CDP-ribitol <=> G13093 + CMP (R12294, EC 2.7.8.-). Catalysed by fukutin: fktn (130419459).
Step 7: (GalNAc)1 (GlcNAc)1 (Man)1 (Rib-ol)1 (P)2 (Ser/Thr)1 => (GalNAc)1 (GlcNAc)1 (Man)1 (Rib-ol)2 (P)3 (Ser/Thr)1. G13093 + CDP-ribitol <=> G13094 + CMP (R12295, EC 2.7.8.-). Catalysed by fukutin-related protein: fkrp (130428449).
Step 8: (GalNAc)1 (GlcNAc)1 (Man)1 (Rib-ol)2 (P)3 (Ser/Thr)1 => (GalNAc)1 (GlcNAc)1 (Man)1 (Rib-ol)2 (Xyl)1 (P)3 (Ser/Thr)1. UDP-D-xylose + G13094 <=> UDP + G13095 (R12244, EC 2.4.2.61). Catalysed by alpha-dystroglycan beta1,4-xylosyltransferase: rxylt1 (130435608).
Step 9: (GalNAc)1 (GlcNAc)1 (Man)1 (Rib-ol)2 (Xyl)1 (P)3 (Ser/Thr)1 => (GalNAc)1 (GlcA)1 (GlcNAc)1 (Man)1 (Rib-ol)2 (Xyl)1 (P)3 (Ser/Thr)1. G13095 + UDP-D-glucuronate <=> G13096 + UDP (R12296, EC 2.4.1.-). Catalysed by beta-1,4-glucuronyltransferase 1: b4gat1 (130423301).
Step 10: (GalNAc)1 (GlcA)1 (GlcNAc)1 (Man)1 (Rib-ol)2 (Xyl)1 (P)3 (Ser/Thr)1 => (GalNAc)1 (GlcA)1 (GlcNAc)1 (Man)1 (Rib-ol)2 (Xyl)2 (P)3 (Ser/Thr)1. G13096 + UDP-D-xylose <=> G13097 + UDP (R12297, EC 2.4.2.-). Catalysed by glycosyltransferase-like protein LARGE: 130417074, large1 (130421381), large2 (130435712).
Step 11: (GalNAc)1 (GlcA)1 (GlcNAc)1 (Man)1 (Rib-ol)2 (Xyl)2 (P)3 (Ser/Thr)1 => (GalNAc)1 (GlcA)2 (GlcNAc)1 (Man)1 (Rib-ol)2 (Xyl)2 (P)3 (Ser/Thr)1. G13097 + UDP-D-glucuronate <=> G13098 + UDP (R12298, EC 2.4.1.-). Catalysed by glycosyltransferase-like protein LARGE: 130417074, large1, large2.

[Further reactions]
  (Man)1 (Ser/Thr)1 => (GlcNAc)1 (Man)1 (Ser/Thr)1. UDP-N-acetyl-D-glucosamine + G13027 <=> UDP + G13026 (R07619, EC 2.4.1.-). Catalysed by beta-1,2-N-acetylglucosaminyltransferase: pomgnt1 (130425301).
  (GlcNAc)1 (Man)1 (Ser/Thr)1 => (GlcNAc)2 (Man)1 (Ser/Thr)1. UDP-N-acetyl-D-glucosamine + G13026 <=> UDP + G13028 (R07621, EC 2.4.1.-). Catalysed by mannosyl alpha-1,6-glycoprotein beta-1,6-N-acetyl-glucosaminyltransferase, isozyme B: mgat5b (130426821).

[Other genes on the map]
  b3gat1b (130412108): galactosylgalactosylxylosylprotein 3-beta-glucuronosyltransferase 1 [K00735; EC 2.4.1.135]
  b3gat1a (130435779): galactosylgalactosylxylosylprotein 3-beta-glucuronosyltransferase 1 [K00735; EC 2.4.1.135]
  st3gal3b (130418354): N-acetyllactosaminide alpha-2,3-sialyltransferase (sialyltransferase 6) [K00781; EC 2.4.3.6]
  st3gal3a (130424639): N-acetyllactosaminide alpha-2,3-sialyltransferase (sialyltransferase 6) [K00781; EC 2.4.3.6]
  zgc:165582 (130426158): LOW QUALITY PROTEIN: 4-galactosyl-N-acetylglucosaminide 3-alpha-L-fucosyltransferase 9 [K03663; EC 2.4.1.152]
  fut9a (130436627): 4-galactosyl-N-acetylglucosaminide 3-alpha-L-fucosyltransferase 9 [K03663; EC 2.4.1.152]
  130428490: galactoside alpha-1,3-fucosyltransferase 4 [K07632; EC 2.4.1.-]
  b4galt1 (130407450): beta-1,4-galactosyltransferase 1 [K07966; EC 2.4.1.22, 2.4.1.90, 2.4.1.38, 2.4.1.-]
  b4galt1l (130437806): beta-1,4-galactosyltransferase 1 [K07966; EC 2.4.1.22, 2.4.1.90, 2.4.1.38, 2.4.1.-]
  b4galt2 (130417798): beta-1,4-galactosyltransferase 2 [K07967; EC 2.4.1.22, 2.4.1.90, 2.4.1.38, 2.4.1.-]
  b4galt3 (130408966): beta-1,4-galactosyltransferase 3 [K07968; EC 2.4.1.90, 2.4.1.38, 2.4.1.-]
  si:dkey-199f5.8 (130432940): beta-1,4-galactosyltransferase 3 [K07968; EC 2.4.1.90, 2.4.1.38, 2.4.1.-]
  chst10 (130436484): carbohydrate 3-sulfotransferase 10 [K09674; EC 2.8.2.-]
  b3gat2 (130432108): galactosylgalactosylxylosylprotein 3-beta-glucuronosyltransferase 2 [K10157; EC 2.4.1.135]

[Modules complete in this genome]
  O-glycan biosynthesis, mannose type (core M3) (M00872)
